Tryptophan metabolism - Purpureocillium lilacinum
KEGG pathway plj00380
Organism: Purpureocillium lilacinum (Eukaryotes > Fungi > Ascomycetes > Sordariomycetes)
Derived from the reference map by orthology, which does not show that the pathway is active here.
Class: Metabolism > Amino acid metabolism

NAD biosynthesis, tryptophan => quinolinate => NAD (module M00912, complete in this genome):
(1) L-Tryptophan => L-Formylkynurenine. L-Tryptophan + Oxygen <=> L-Formylkynurenine (R00678, EC 1.13.11.52). Catalysed by indoleamine 2,3-dioxygenase: PLICBS_006807 (28885236), PLICBS_004994 (28890649), PLICBS_009945 (28892308), PLICBS_003894 (28892972).
(2) L-Formylkynurenine => L-Kynurenine. L-Formylkynurenine + H2O <=> Formate + L-Kynurenine (R01959, EC 3.5.1.9). Catalysed by kynurenine formamidase: PLICBS_008643 (28889951).
(3) L-Kynurenine => 3-Hydroxy-L-kynurenine. L-Kynurenine + Oxygen + NADPH + H+ <=> 3-Hydroxy-L-kynurenine + NADP+ + H2O (R01960, EC 1.14.13.9). Catalysed by kynurenine 3-monooxygenase: PLICBS_004633 (28891052).
(4) 3-Hydroxy-L-kynurenine => 3-Hydroxyanthranilate. 3-Hydroxy-L-kynurenine + H2O <=> 3-Hydroxyanthranilate + L-Alanine (R02668, EC 3.7.1.3). Catalysed by kynureninase: PLICBS_009944 (28892309).
(5) 3-Hydroxyanthranilate => 2-Amino-3-carboxymuconate semialdehyde. 3-Hydroxyanthranilate + Oxygen <=> 2-Amino-3-carboxymuconate semialdehyde (R02665, EC 1.13.11.6). Catalysed by 3-hydroxyanthranilate 3,4-dioxygenase: PLICBS_002633 (28887377).
(6) 2-Amino-3-carboxymuconate semialdehyde => Quinolinate. Quinolinate + H2O <=> 2-Amino-3-carboxymuconate semialdehyde (R04293). Non-enzymatic.
(7) Quinolinate => Nicotinate D-ribonucleotide. Nicotinate D-ribonucleotide + Diphosphate + CO2 <=> Quinolinate + 5-Phospho-alpha-D-ribose 1-diphosphate (R03348, EC 2.4.2.19). Catalysed by nicotinate-nucleotide pyrophosphorylase (carboxylating): PLICBS_003421 (28888216).
(8) Nicotinate D-ribonucleotide => Deamino-NAD+. ATP + Nicotinate D-ribonucleotide <=> Diphosphate + Deamino-NAD+ (R03005, EC 2.7.7.1, 2.7.7.18). Catalysed by nicotinamide mononucleotide adenylyltransferase: PLICBS_010542 (28893895).
(9) Deamino-NAD+ => NAD+. ATP + Deamino-NAD+ + L-Glutamine + H2O <=> AMP + Diphosphate + NAD+ + L-Glutamate (R00257, EC 6.3.5.1). Catalysed by NAD+ synthase (glutamine-hydrolysing): PLICBS_008100 (28889465).

Further reactions:
5-Hydroxy-L-tryptophan => Serotonin. 5-Hydroxy-L-tryptophan <=> Serotonin + CO2 (R02701, EC 4.1.1.28). Catalysed by aromatic-L-amino-acid/L-tryptophan decarboxylase: PLICBS_001107 (28882866).
L-Tryptophan => Tryptamine. L-Tryptophan <=> Tryptamine + CO2 (R00685, EC 4.1.1.105, 4.1.1.28). Catalysed by aromatic-L-amino-acid/L-tryptophan decarboxylase: PLICBS_001107.
3-Hydroxyanthranilate => Cinnavalininate. 2 3-Hydroxyanthranilate + 4 Oxygen <=> Cinnavalininate + 2 Superoxide + 2 Hydrogen peroxide + 2 H+ (R02670, EC 1.11.1.21, 1.11.1.6). Catalysed by catalase: PLICBS_001700 (28882260), PLICBS_002811 (28887569), PLICBS_002944 (28887711); catalase-peroxidase: PLICBS_003714 (28888532).
Indole-3-acetaldehyde => Indole-3-acetate. Indole-3-acetaldehyde + NAD+ + H2O <=> Indole-3-acetate + NADH + H+ (R02678, EC 1.2.1.3). Catalysed by aldehyde dehydrogenase (NAD+): PLICBS_002222 (28886903), PLICBS_003747 (28888572), PLICBS_008269 (28889278), PLICBS_008803 (28889773), PLICBS_004725 (28890950), PLICBS_000001 (28892485), PLICBS_007481 (90643230).
(Indol-3-yl)acetamide => Indole-3-acetate. (Indol-3-yl)acetamide + H2O <=> Indole-3-acetate + Ammonia (R03096, EC 3.5.1.4). Catalysed by amidase: PLICBS_005350 (28884075), PLICBS_006338 (28885168), PLICBS_007880 (28886409), PLICBS_002121 (28886800), PLICBS_002194 (28886875), PLICBS_008052 (28889512), PLICBS_008861 (28889712), PLICBS_005159 (28890480), PLICBS_004065 (28891775), PLICBS_003962 (28891875), PLICBS_000014 (28892467), PLICBS_006667 (28892697), PLICBS_009044 (28892881), PLICBS_000005 (90642448), PLICBS_008878 (90643376).
3-Indoleacetonitrile => Indole-3-acetate. 3-Indoleacetonitrile + 2 H2O <=> Indole-3-acetate + Ammonia (R03093, EC 3.5.5.1). Catalysed by nitrilase: PLICBS_008005 (28889570).
L-Formylkynurenine => Formylanthranilate. L-Formylkynurenine + H2O <=> Formylanthranilate + L-Alanine (R03936, EC 3.7.1.3). Catalysed by kynureninase: PLICBS_009944.
Formylanthranilate => Anthranilate. Formylanthranilate + H2O <=> Formate + Anthranilate (R00988, EC 3.5.1.9). Catalysed by kynurenine formamidase: PLICBS_008643.
L-Kynurenine => Anthranilate. L-Kynurenine + H2O <=> Anthranilate + L-Alanine (R00987, EC 3.7.1.3). Catalysed by kynureninase: PLICBS_009944.
L-Kynurenine => 4-(2-Aminophenyl)-2,4-dioxobutanoate. L-Kynurenine + 2-Oxoglutarate <=> 4-(2-Aminophenyl)-2,4-dioxobutanoate + L-Glutamate (R01956, EC 2.6.1.7). Catalysed by kynurenine aminotransferase: PLICBS_008128 (28889434).
3-Hydroxy-L-kynurenine => 4-(2-Amino-3-hydroxyphenyl)-2,4-dioxobutanoate. 3-Hydroxy-L-kynurenine + 2-Oxoglutarate <=> 4-(2-Amino-3-hydroxyphenyl)-2,4-dioxobutanoate + L-Glutamate (R04171, EC 2.6.1.7). Catalysed by kynurenine aminotransferase: PLICBS_008128.
3-Hydroxykynurenamine => 4,8-Dihydroxyquinoline. 3-Hydroxykynurenamine + Oxygen <=> 4,8-Dihydroxyquinoline + Ammonia + Hydrogen peroxide (R04907, EC 1.4.3.4). Catalysed by monoamine oxidase: PLICBS_004305 (28892019), PLICBS_009840 (28893394).
2-Oxoadipate => Glutaryl-CoA. 2-Oxoadipate + CoA + NAD+ <=> Glutaryl-CoA + CO2 + NADH + H+ (R01933, EC 1.2.1.-). Catalysed by dihydrolipoyl dehydrogenase: PLICBS_005677 (28884422); 2-oxoglutarate dehydrogenase E2 component (dihydrolipoamide succinyltransferase): PLICBS_005693 (28884438), PLICBS_006684 (28892715).
Glutaryl-CoA => Crotonoyl-CoA. Glutaryl-CoA + Electron-transferring flavoprotein <=> Crotonoyl-CoA + Reduced electron-transferring flavoprotein + CO2 (R02488, EC 1.3.8.6). Catalysed by glutaryl-CoA dehydrogenase: PLICBS_005382 (28884109).
Crotonoyl-CoA => (S)-3-Hydroxybutanoyl-CoA. (S)-3-Hydroxybutanoyl-CoA <=> Crotonoyl-CoA + H2O (R03026, EC 4.2.1.17). Catalysed by enoyl-CoA hydratase: PLICBS_000434 (28883619), PLICBS_002967 (28887732).
(S)-3-Hydroxybutanoyl-CoA => Acetoacetyl-CoA. (S)-3-Hydroxybutanoyl-CoA + NAD+ <=> Acetoacetyl-CoA + NADH + H+ (R01975, EC 1.1.1.35). Catalysed by 3-hydroxyacyl-CoA dehydrogenase: PLICBS_003887 (28892963), PLICBS_000073 (90642492).
Acetoacetyl-CoA => Acetyl-CoA. 2 Acetyl-CoA <=> CoA + Acetoacetyl-CoA (R00238, EC 2.3.1.9). Catalysed by acetyl-CoA C-acetyltransferase: PLICBS_000864 (28883138), PLICBS_010077 (28892169).
5-Hydroxy-L-tryptophan => 5-Hydroxy-N-formylkynurenine. 5-Hydroxy-L-tryptophan + Oxygen <=> 5-Hydroxy-N-formylkynurenine (R02702, EC 1.13.11.52). Catalysed by indoleamine 2,3-dioxygenase: PLICBS_006807, PLICBS_004994, PLICBS_009945, PLICBS_003894.
5-Hydroxy-N-formylkynurenine => 5-Hydroxykynurenine. 5-Hydroxy-N-formylkynurenine + H2O <=> 5-Hydroxykynurenine + Formate (R04911, EC 3.5.1.9). Catalysed by kynurenine formamidase: PLICBS_008643.
5-Hydroxykynurenine => 5-Hydroxykynurenamine. 5-Hydroxykynurenamine + CO2 <=> 5-Hydroxykynurenine (R04909, EC 4.1.1.28). Catalysed by aromatic-L-amino-acid/L-tryptophan decarboxylase: PLICBS_001107.
5-Hydroxykynurenamine => 4,6-Dihydroxyquinoline. 5-Hydroxykynurenamine + H2O + Oxygen <=> 4,6-Dihydroxyquinoline + Ammonia + Hydrogen peroxide + H2O (R04908, EC 1.4.3.4). Catalysed by monoamine oxidase: PLICBS_004305, PLICBS_009840.
Serotonin => 5-Hydroxyindoleacetaldehyde. Serotonin + H2O + Oxygen <=> 5-Hydroxyindoleacetaldehyde + Ammonia + Hydrogen peroxide (R02908, EC 1.4.3.4). Catalysed by monoamine oxidase: PLICBS_004305, PLICBS_009840.
5-Hydroxyindoleacetaldehyde => 5-Hydroxyindoleacetate. 5-Hydroxyindoleacetaldehyde + NAD+ + H2O <=> 5-Hydroxyindoleacetate + H+ + NADH (R04903, EC 1.2.1.3). Catalysed by aldehyde dehydrogenase (NAD+): PLICBS_002222, PLICBS_003747, PLICBS_008269, PLICBS_008803, PLICBS_004725, PLICBS_000001, PLICBS_007481.
Serotonin => Formyl-5-hydroxykynurenamine. Serotonin + Oxygen <=> Formyl-5-hydroxykynurenamine (R02909, EC 1.13.11.52). Catalysed by indoleamine 2,3-dioxygenase: PLICBS_006807, PLICBS_004994, PLICBS_009945, PLICBS_003894.
Melatonin => Formyl-N-acetyl-5-methoxykynurenamine. Melatonin + Oxygen <=> Formyl-N-acetyl-5-methoxykynurenamine (R03628, EC 1.13.11.52). Catalysed by indoleamine 2,3-dioxygenase: PLICBS_006807, PLICBS_004994, PLICBS_009945, PLICBS_003894.
Melatonin => 6-Hydroxymelatonin. Melatonin + [Reduced NADPH---hemoprotein reductase] + Oxygen <=> 6-Hydroxymelatonin + [Oxidized NADPH---hemoprotein reductase] + H2O (R03629, EC 1.14.14.1). Catalysed by cytochrome P450 / NADPH-cytochrome P450 reductase: PLICBS_001154 (28882816), PLICBS_006554 (90643132).
Tryptamine => Indole-3-acetaldehyde. Tryptamine + H2O + Oxygen <=> Indole-3-acetaldehyde + Ammonia + Hydrogen peroxide (R02173, EC 1.4.3.4). Catalysed by monoamine oxidase: PLICBS_004305, PLICBS_009840.

Other genes on the map:
PLICBS_006998 (28885438): uncharacterized protein [K00838; EC 2.6.1.57, 2.6.1.39, 2.6.1.27, 2.6.1.5]

Modules complete in this genome:
NAD biosynthesis, tryptophan => quinolinate => NAD (M00912)
